Photosynthesis > photophosphorylation > photosystem II > photosynthetic acclimation > non-photochemical quenching (NPQ) > qH-type antenna quenching > NPQ-regulatory lipocalin (LCNP)
Zea mays, MapMan bin assignment (PLAZA 5.0)

Identifier: 1.1.1.5.3.2.1
Parent bin: Photosynthesis > photophosphorylation > photosystem II > photosynthetic acclimation > non-photochemical quenching (NPQ) > qH-type antenna quenching

Genes assigned to this bin (1):
- LOC100283155 (chloroplastic lipocalin)
